Regulon: Zpz_sc00761.1.g00240.1.sm.mk targets
Species: Zoysia pacifica
Database: PlantRegMap
Method: promoter motif matches that lie in conserved elements or pass the FunTFBS conservation filter

Targets with a functional binding site (FunTFBS) (32):
Zpz_sc00013.1.g01250.1.sm.mkhc, Zpz_sc00039.1.g00710.1.am.mk, Zpz_sc00039.1.g00720.1.am.mkhc, Zpz_sc00044.1.g00010.1.sm.mkhc, Zpz_sc00130.1.g00620.1.am.mk, Zpz_sc00157.1.g00530.1.sm.mk, Zpz_sc00274.1.g00480.1.am.mkhc, Zpz_sc00365.1.g00210.1.am.mkhc, Zpz_sc00381.1.g00250.1.sm.mkhc, Zpz_sc00435.1.g00460.1.sm.mkhc, Zpz_sc00475.1.g00220.1.es.mkhc, Zpz_sc00717.1.g00070.1.sm.mk, Zpz_sc00889.1.g00220.1.sm.mkhc, Zpz_sc00903.1.g00090.1.am.mk, Zpz_sc01006.1.g00110.1.am.mk, Zpz_sc01306.1.g00080.1.sm.mkhc, Zpz_sc01338.1.g00050.1.am.mk, Zpz_sc01385.1.g00120.1.am.mk, Zpz_sc01644.1.g00020.1.am.mk, Zpz_sc01644.1.g00080.1.sm.mk, Zpz_sc01834.1.g00090.1.am.mk, Zpz_sc02591.1.g00050.1.sm.mk, Zpz_sc02662.1.g00080.1.sm.mkhc, Zpz_sc02816.1.g00020.1.am.mk, Zpz_sc03264.1.g00050.1.sm.mkhc,
Zpz_sc03462.1.g00030.1.am.mk, Zpz_sc03824.1.g00050.1.am.mk, Zpz_sc03824.1.g00060.1.am.mkhc, Zpz_sc03836.1.g00030.1.am.mk, Zpz_sc03925.1.g00030.1.am.mkhc, Zpz_sc04162.1.g00020.1.sm.mk, Zpz_sc04333.1.g00020.1.am.mk

Targets with a motif in a conserved element (196):
Zpz_sc00799.1.g00130.1.sm.mkhc, Zpz_sc01845.1.g00100.1.am.mk, Zpz_sc04239.1.g00030.1.sm.mkhc, Zpz_sc01708.1.g00070.1.sm.mkhc, Zpz_sc02572.1.g00050.1.sm.mkhc, Zpz_sc01148.1.g00160.1.sm.mk, Zpz_sc00521.1.g00300.1.am.mk, Zpz_sc00370.1.g00280.1.am.mk, Zpz_sc01034.1.g00020.1.am.mkhc, Zpz_sc00579.1.g00150.1.sm.mkhc, Zpz_sc00404.1.g00180.1.am.mk, Zpz_sc01803.1.g00110.1.sm.mkhc, Zpz_sc04265.1.g00040.1.sm.mkhc, Zpz_sc01277.1.g00170.1.am.mkhc, Zpz_sc00470.1.g00040.1.sm.mkhc, Zpz_sc01416.1.g00120.1.sm.mkhc, Zpz_sc01025.1.g00190.1.sm.mkhc, Zpz_sc00004.1.g01440.1.am.mk, Zpz_sc00475.1.g00320.1.sm.mk, Zpz_sc00220.1.g00120.1.am.mk, Zpz_sc01915.1.g00020.1.am.mk, Zpz_sc01416.1.g00130.1.am.mk, Zpz_sc00501.1.g00210.1.am.mkhc, Zpz_sc01843.1.g00090.1.am.mk, Zpz_sc03469.1.g00030.1.sm.mkhc,
Zpz_sc00237.1.g00250.1.sm.mk, Zpz_sc03311.1.g00050.1.am.mk, Zpz_sc00106.1.g00100.1.am.mk, Zpz_sc02307.1.g00180.1.sm.mk, Zpz_sc01463.1.g00170.1.sm.mkhc, Zpz_sc02610.1.g00080.1.am.mk, Zpz_sc00529.1.g00230.1.sm.mk, Zpz_sc00793.1.g00040.1.sm.mkhc, Zpz_sc03414.1.g00070.1.am.mk, Zpz_sc03869.1.g00030.1.sm.mkhc, Zpz_sc04110.1.g00040.1.am.mkhc, Zpz_sc01080.1.g00170.1.sm.mkhc, Zpz_sc01516.1.g00270.1.sm.mkhc, Zpz_sc00448.1.g00010.1.sm.mk, Zpz_sc03601.1.g00060.1.sm.mk, Zpz_sc00823.1.g00140.1.sm.mk, Zpz_sc01055.1.g00030.1.sm.mkhc, Zpz_sc03852.1.g00060.1.am.mk, Zpz_sc04299.1.g00020.1.sm.mk, Zpz_sc02763.1.g00090.1.sm.mk, Zpz_sc02837.1.g00060.1.am.mk, Zpz_sc00368.1.g00380.1.sm.mkhc, Zpz_sc00588.1.g00270.1.sm.mkhc, Zpz_sc00663.1.g00220.1.am.mk, Zpz_sc01215.1.g00030.1.sm.mkhc,
Zpz_sc02953.1.g00100.1.am.mk, Zpz_sc01843.1.g00110.1.am.mk, Zpz_sc00058.1.g00200.1.sm.mk, Zpz_sc02611.1.g00110.1.am.mk, Zpz_sc00058.1.g00150.1.am.mk, Zpz_sc00627.1.g00230.1.sm.mk, Zpz_sc00429.1.g00090.1.am.mk, Zpz_sc00761.1.g00170.1.am.mk, Zpz_sc00360.1.g00370.1.sm.mk, Zpz_sc00039.1.g00180.1.am.mkhc, Zpz_sc00177.1.g00170.1.sm.mkhc, Zpz_sc00429.1.g00340.1.am.mk, Zpz_sc01271.1.g00260.1.sm.mkhc, Zpz_sc00936.1.g00090.1.am.mk, Zpz_sc00715.1.g00040.1.sm.mkhc, Zpz_sc03163.1.g00050.1.sm.mk, Zpz_sc00395.1.g00150.1.am.mk, Zpz_sc00088.1.g00680.1.sm.mk, Zpz_sc00568.1.g00130.1.am.mk, Zpz_sc00427.1.g00140.1.am.mk, Zpz_sc02243.1.g00040.1.am.mkhc, Zpz_sc00103.1.g00700.1.am.mk, Zpz_sc00686.1.g00120.1.sm.mkhc, Zpz_sc00101.1.g00060.1.am.mk, Zpz_sc01287.1.g00140.1.am.mkhc,
Zpz_sc03946.1.g00040.1.am.mk, Zpz_sc00851.1.g00070.1.sm.mk, Zpz_sc00006.1.g00600.1.am.mk, Zpz_sc02612.1.g00070.1.am.mk, Zpz_sc00358.1.g00120.1.am.mk, Zpz_sc01148.1.g00150.1.sm.mkhc, Zpz_sc00529.1.g00400.1.sm.mkhc, Zpz_sc02402.1.g00030.1.sm.mkhc, Zpz_sc02895.1.g00020.1.sm.mkhc, Zpz_sc00398.1.g00150.1.sm.mkhc, Zpz_sc00421.1.g00200.1.am.mk, Zpz_sc00253.1.g00410.1.am.mk, Zpz_sc00554.1.g00340.1.am.mk, Zpz_sc01427.1.g00170.1.am.mk, Zpz_sc03878.1.g00020.1.sm.mkhc, Zpz_sc00650.1.g00150.1.sm.mkhc, Zpz_sc00122.1.g00140.1.am.mk, Zpz_sc02307.1.g00120.1.am.mkhc, Zpz_sc04324.1.g00010.1.am.mk, Zpz_sc01188.1.g00150.1.am.mk, Zpz_sc00049.1.g00370.1.am.mk, Zpz_sc00794.1.g00220.1.sm.mkhc, Zpz_sc00565.1.g00310.1.sm.mk, Zpz_sc00058.1.g00160.1.am.mk, Zpz_sc00090.1.g00740.1.sm.mkhc,
Zpz_sc00141.1.g00150.1.sm.mkhc, Zpz_sc00318.1.g00050.1.sm.mk, Zpz_sc00899.1.g00200.1.sm.mkhc, Zpz_sc00374.1.g00300.1.sm.mkhc, Zpz_sc03038.1.g00010.1.sm.mk, Zpz_sc01211.1.g00070.1.sm.mkhc, Zpz_sc00275.1.g00210.1.sm.mkhc, Zpz_sc02946.1.g00050.1.sm.mkhc, Zpz_sc00661.1.g00190.1.sm.mkhc, Zpz_sc03560.1.g00040.1.sm.mk, Zpz_sc00867.1.g00200.1.sm.mkhc, Zpz_sc01238.1.g00060.1.sm.mkhc, Zpz_sc01602.1.g00090.1.sm.mkhc, Zpz_sc00055.1.g00350.1.sm.mkhc, Zpz_sc00764.1.g00180.1.es.mkhc, Zpz_sc02334.1.g00020.1.sm.mkhc, Zpz_sc01338.1.g00030.1.sm.mkhc, Zpz_sc00179.1.g00150.1.sm.mk, Zpz_sc00580.1.g00240.1.am.mk, Zpz_sc00089.1.g00100.1.sm.mk, Zpz_sc00768.1.g00020.1.sm.mkhc, Zpz_sc01892.1.g00030.1.sm.mk, Zpz_sc03038.1.g00020.1.sm.mkhc, Zpz_sc00797.1.g00270.1.am.mk, Zpz_sc00501.1.g00220.1.am.mk,
Zpz_sc00341.1.g00240.1.am.mk, Zpz_sc02125.1.g00110.1.am.mk, Zpz_sc03968.1.g00040.1.am.mk, Zpz_sc00039.1.g00110.1.sm.mkhc, Zpz_sc04319.1.g00040.1.am.mk, Zpz_sc02611.1.g00100.1.am.mk, Zpz_sc00807.1.g00110.1.am.mk, Zpz_sc00090.1.g00520.1.am.mk, Zpz_sc03361.1.g00080.1.am.mk, Zpz_sc00008.1.g01400.1.am.mk, Zpz_sc02307.1.g00170.1.sm.mkhc, Zpz_sc01065.1.g00090.1.es.mkhc, Zpz_sc02298.1.g00010.1.am.mk, Zpz_sc02701.1.g00040.1.es.mkhc, Zpz_sc04258.1.g00030.1.am.mk, Zpz_sc01915.1.g00010.1.sm.mkhc, Zpz_sc03539.1.g00020.1.am.mk, Zpz_sc01422.1.g00030.1.es.mkhc, Zpz_sc00189.1.g00230.1.sm.mk, Zpz_sc00281.1.g00250.1.am.mk, Zpz_sc00588.1.g00350.1.sm.mkhc, Zpz_sc00058.1.g00190.1.sm.mkhc, Zpz_sc00341.1.g00190.1.am.mk, Zpz_sc00062.1.g00430.1.am.mk, Zpz_sc01657.1.g00020.1.am.mk,
Zpz_sc01031.1.g00050.1.sm.mk, Zpz_sc00013.1.g00270.1.am.mkhc, Zpz_sc00433.1.g00130.1.sm.mkhc, Zpz_sc00486.1.g00020.1.am.mk, Zpz_sc00633.1.g00400.1.sm.mk, Zpz_sc02207.1.g00020.1.am.mk, Zpz_sc01119.1.g00050.1.sm.mk, Zpz_sc00118.1.g00150.1.am.mk, Zpz_sc01047.1.g00080.1.am.mk, Zpz_sc02648.1.g00060.1.am.mk, Zpz_sc05001.1.g00020.1.am.mk, Zpz_sc00025.1.g00260.1.sm.mkhc, Zpz_sc02814.1.g00060.1.am.mk, Zpz_sc00168.1.g00580.1.am.mk, Zpz_sc03931.1.g00020.1.am.mk, Zpz_sc02870.1.g00110.1.am.mkhc, Zpz_sc00986.1.g00160.1.am.mk, Zpz_sc00341.1.g00210.1.sm.mkhc, Zpz_sc01456.1.g00120.1.am.mk, Zpz_sc00013.1.g00260.1.am.mk, Zpz_sc01971.1.g00100.1.am.mk, Zpz_sc00046.1.g00970.1.am.mkhc, Zpz_sc04456.1.g00010.1.am.mk, Zpz_sc00235.1.g00210.1.sm.mkhc, Zpz_sc01518.1.g00020.1.sm.mkhc,
Zpz_sc00527.1.g00190.1.sm.mk, Zpz_sc02354.1.g00030.1.sm.mk, Zpz_sc02491.1.g00050.1.sm.mk, Zpz_sc01860.1.g00020.1.sm.mkhc, Zpz_sc04081.1.g00040.1.sm.mk, Zpz_sc00690.1.g00280.1.am.mk, Zpz_sc00596.1.g00350.1.sm.mkhc, Zpz_sc03423.1.g00030.1.am.mkhc, Zpz_sc03852.1.g00050.1.am.mk, Zpz_sc00219.1.g00140.1.am.mkhc, Zpz_sc00232.1.g00480.1.sm.mkhc, Zpz_sc01859.1.g00090.1.am.mk, Zpz_sc00003.1.g02020.1.sm.mk, Zpz_sc03946.1.g00030.1.am.mk, Zpz_sc05045.1.g00020.1.am.mk, Zpz_sc01466.1.g00020.1.am.mk, Zpz_sc03495.1.g00070.1.am.mk, Zpz_sc02048.1.g00040.1.sm.mkhc, Zpz_sc00475.1.g00010.1.am.mk, Zpz_sc01178.1.g00100.1.am.mk, Zpz_sc01291.1.g00180.1.am.mk
